Isoleucine, leucine, valine biosynthesis in Caldicellulosiruptor saccharolyticus DSM 8903

Genome GCF_000016545.1 (Clostridia); 9 of 11 orthologous groups present.

- IlvB, Acetolactate synthase large subunit (COG0028; EC 2.2.1.6): CSAC_RS04230 (WP_011916403.1, 552 aa), CSAC_RS05765 (WP_011916692.1, 536 aa)
- IlvH, Acetolactate synthase small subunit (COG0440; EC 2.2.1.6): CSAC_RS05770 (WP_011916693.1, 170 aa)
- IlvC, Ketol-acid reductoisomerase (COG0059; EC 1.1.1.86): CSAC_RS05775 (WP_011916694.1, 333 aa)
- IlvD, Dihydroxyacid dehydratase (COG0129; EC 4.2.1.9): CSAC_RS04225 (WP_011916402.1, 552 aa)
- LeuA, Isopropylmalate synthase (COG0119; EC 2.3.3.13): CSAC_RS03650 (WP_011916290.1, 452 aa), CSAC_RS03760 (WP_011916312.1, 465 aa), CSAC_RS05780 (WP_011916695.1, 507 aa), CSAC_RS05785 (WP_011916697.1, 526 aa), CSAC_RS12415 (WP_011917954.1, 331 aa)
- LeuC, 3-isopropylmalate dehydratase large subunit (COG0065; EC 4.2.1.33): CSAC_RS06735 (WP_011916868.1, 429 aa)
- LeuD, 3-isopropylmalate dehydratase small subunit (COG0066; EC 4.2.1.33): CSAC_RS06740 (WP_011916869.1, 173 aa)
- IlvE, Branched-chain amino acid aminotransferase (COG0115; EC 2.6.1.42): CSAC_RS03680 (WP_011916296.1, 253 aa), CSAC_RS04220 (WP_011916401.1, 293 aa)
- AspB, Alanine aminotransferase (COG0436; EC 2.6.1.2): CSAC_RS03895 (WP_011916338.1, 411 aa), CSAC_RS07990 (WP_011917106.1, 397 aa), CSAC_RS09900 (WP_011917481.1, 406 aa)
Not found in this genome: IlvA (COG1171), TyrB (COG1448)
